3',5'-cyclic AMP degradation in Tyto alba

Class: Purine metabolism. Proteins placed by automatic annotation (unreviewed entries).

Other members. Genes: N341_03289 (A0A093GVL1)
